Mucin type O-glycan biosynthesis - Chlamydotis macqueenii (Macqueen's bustard)
KEGG pathway cmac00512
Organism: Chlamydotis macqueenii (Macqueen's bustard) (Eukaryotes > Animals > Birds > other Neoaves)
Derived from the reference map by orthology, which does not show that the pathway is active here.
Class: Metabolism > Glycan biosynthesis and metabolism

O-glycan biosynthesis, mucin type core (module M00056, partly present):
1) [Protein]-L-serine + UDP-N-acetyl-D-galactosamine => Tn antigen. UDP-N-acetyl-D-galactosamine + [Protein]-L-serine <=> UDP + Tn antigen (R05907, EC 2.4.1.41). Catalysed by polypeptide N-acetylgalactosaminyltransferase: GALNT3 (104478768), GALNT2 (104484368), GALNT11 (104484465), GALNT18 (104484616), GALNT16 (104480185), GALNT8 (104480817), GALNT14 (104481128), GALNT12 (104485984), GALNT1 (104473164), GALNT7 (104481805), GALNT10 (104477212), GALNT4 (104482118), GALNT15 (104487230).
2) Tn antigen => Thomsen-Friedenreich antigen. UDP-D-galactose + Tn antigen <=> UDP + Thomsen-Friedenreich antigen (R05908, EC 2.4.1.122). Catalysed by glycoprotein-N-acetylgalactosamine 3-beta-galactosyltransferase: C1GALT1 (104481993); C1GALT1-specific chaperone 1: C1GALT1C1 (104473321).
3) Thomsen-Friedenreich antigen => (Gal)1 (GalNAc)1 (GlcNAc)1 (Ser/Thr)1. UDP-N-acetyl-D-glucosamine + Thomsen-Friedenreich antigen <=> UDP + G00025 (R05912, EC 2.4.1.102). Catalysed by beta-1,3-galactosyl-O-glycosyl-glycoprotein beta-1,6-N-acetylglucosaminyltransferase: GCNT1 (104481443); N-acetylglucosaminyltransferase 3, mucin type: GCNT3 (104483297); beta-1,6-N-acetylglucosaminyltransferase 4: GCNT4 (104480215).
4) From the product of step 1: Tn antigen => (GalNAc)1 (GlcNAc)1 (Ser/Thr)1. Reaction R05909. No gene is listed for this step.
5) (GalNAc)1 (GlcNAc)1 (Ser/Thr)1 => (GalNAc)1 (GlcNAc)2 (Ser/Thr)1. UDP-N-acetyl-D-glucosamine + G00028 <=> UDP + G00029 (R05915, EC 2.4.1.148). Catalysed by N-acetylglucosaminyltransferase 3, mucin type: GCNT3.
6) From the product of step 1: Tn antigen => (GalNAc)1 (GlcNAc)1 (Ser/Thr)1. UDP-N-acetyl-D-glucosamine + Tn antigen <=> UDP + G00031 (R05910, EC 2.4.1.102). Catalysed by beta-1,3-galactosyl-O-glycosyl-glycoprotein beta-1,6-N-acetylglucosaminyltransferase: GCNT1.

Further reactions:
  Tn antigen => Sialyl-Tn antigen. CMP-N-acetylneuraminate + Tn antigen <=> CMP + Sialyl-Tn antigen (R05911, EC 2.4.3.3). Catalysed by alpha-N-acetylgalactosaminide alpha-2,6-sialyltransferase (sialyltransferase 7A): ST6GALNAC1 (104485197).
  Thomsen-Friedenreich antigen => Sialyl T antigen. CMP-N-acetylneuraminate + Thomsen-Friedenreich antigen <=> CMP + Sialyl T antigen (R05913, EC 2.4.3.4). Catalysed by beta-galactoside alpha-2,3-sialyltransferase (sialyltransferase 4A): ST3GAL1 (104474974).
  Sialyl T antigen => (Gal)1 (GalNAc)1 (Neu5Ac)2 (Ser/Thr)1. CMP-N-acetylneuraminate + Sialyl T antigen <=> CMP + G00027 (R05914, EC 2.4.3.3, 2.4.3.7). Catalysed by N-acetylgalactosaminide alpha-2,6-sialyltransferase (sialyltransferase 7C): ST6GALNAC3 (104486453); alpha-N-acetylgalactosaminide alpha-2,6-sialyltransferase (sialyltransferase 7A): ST6GALNAC1; alpha-N-acetylgalactosaminide alpha-2,6-sialyltransferase (sialyltransferase 7B): ST6GALNAC2 (104487462).
  Thomsen-Friedenreich antigen => (Gal)1 (GalNAc)1 (Neu5Ac)1 (Ser/Thr)1. CMP-N-acetylneuraminate + Thomsen-Friedenreich antigen <=> CMP + G10794 (R12704, EC 2.4.3.3). Catalysed by alpha-N-acetylgalactosaminide alpha-2,6-sialyltransferase (sialyltransferase 7A): ST6GALNAC1; alpha-N-acetylgalactosaminide alpha-2,6-sialyltransferase (sialyltransferase 7B): ST6GALNAC2.
  Thomsen-Friedenreich antigen => (Gal)1 (GalNAc)1 (GlcNAc)1 (Ser/Thr)1. UDP-N-acetyl-D-glucosamine + Thomsen-Friedenreich antigen <=> UDP + G13153 (R12705). Catalysed by beta-1,3-N-acetylglucosaminyltransferase 3: B3GNT3 (104484684).
  (GalNAc)1 (GlcNAc)1 (Ser/Thr)1 => (Gal)1 (GalNAc)1 (GlcNAc)1 (Ser/Thr)1. UDP-D-galactose + G00031 <=> UDP + G00032 (R07628, EC 2.4.1.-). Catalysed by beta-1,4-galactosyltransferase 5: B4GALT5 (104486665).
